AGORA2 Bacillus testis DSM 101190: Glyoxylate and dicarboxylate metabolism
Organism: Bacillus testis DSM 101190
5 reactions and 7 genes.

- CoA + H+ + L-malate <-> Acetyl-CoA + glyoxylate + H2O in the cytosol. Glyoxylate synthase, reversible (EC 2.3.3.9), encoded by BN1765_RS11345.
- glyoxylate + H2O + NAD+ -> 2 H+ + NADH + oxalate(2-) in the cytosol. Glyoxylate Oxidase, encoded by BN1765_RS11090 or BN1765_RS13695 or BN1765_RS09785 or BN1765_RS10445.
- glycolate + O2 -> glyoxylate + Hydrogen peroxide in the cytosol. Glycolate oxidase (EC 1.1.3.15), encoded by BN1765_RS10655.
- 2-Hydroxy-3-oxopropanoate + H+ + NADH -> D-glycerate + NAD+ in the cytosol. tartronate semialdehyde reductase irreversible, encoded by BN1765_RS07820.
- 2-Hydroxy-3-oxopropanoate + H+ + NADPH <-> D-glycerate + NADP+ in the cytosol. tartronate semialdehyde reductase, NADP (EC 1.1.1.60), encoded by BN1765_RS07820.